Arginine biosynthesis

Organism: Galdieria sulphuraria
Source: Plant Reactome R-GSU-1119263; GO: obsolete L-arginine biosynthetic process via ornithine (GO:0042450)

Inferred computationally, by protein orthology, from the curated rice pathway; names of forms and residue numbers follow that pathway's proteins.

Part of: Amino acid biosynthesis

Steps, following the curated links (steps without a link are placed after those that make their inputs):

Step 1: L-Glu converts to NAcGlu
Equation: L-Glu + Ac-CoA => NAcGlu + CoA-SH
Location: plastid stroma
Catalyst: Gasu_05770, L-glutamate N-acetyltransferase activity, acting on acetyl-CoA as donor (EC 2.3.1.1)
Where:
  L-Glu = L-glutamate(1-)
  Ac-CoA = acetyl-CoA(4-)
  NAcGlu = N-acetyl-L-glutamic acid
  CoA-SH = coenzyme A(4-)
Followed by: step 2

Step 2: Conversion of NAcGlu to N-acetylglutamyl phosphate
Equation: NAcGlu + ATP => N-acetylglutamyl-phosphate + ADP
Location: plastid stroma
Catalyst: Gasu_40250, acetylglutamate kinase activity (EC 2.7.2.8)
Where:
  N-acetylglutamyl-phosphate = N-acetyl-L-gamma-glutamyl phosphate
Followed by: step 3

Step 3: Conversion of N-acetylglutamyl phosphate to N-acetyl-L-glutamate-5-semialdehyde
Equation: N-acetylglutamyl-phosphate + NADPH => N-acetyl-L-glutamate 5-semialdehyde + NADP+ + Pi
Location: plastid stroma
Catalyst: Gasu_25400, N-acetyl-gamma-glutamyl-phosphate reductase (NADP+) activity (EC 1.2.1.38)
Where:
  N-acetyl-L-glutamate 5-semialdehyde = 2-acetamido-5-oxopentanoic acid
Followed by: step 4

Step 4: Conversion of L-Glu to N-acetyl-L-ornithine
Equation: L-Glu + N-acetyl-L-glutamate 5-semialdehyde => N-acetyl-L-ornithine + 2OG
Location: plastid stroma
Catalyst: Homologues of acetylornithine transaminase, aspartate-semialdehyde dehydrogenase (NADP+) activity (EC 1.2.1.11)
Where:
  N-acetyl-L-ornithine = N(2)-acetyl-L-ornithine
  2OG = 2-oxoglutarate(2-)
  Homologues of acetylornithine transaminase = any of Gasu_62990, Gasu_12950
Followed by: step 5

Step 5: Synthesis of L-Ornithine catalyzed by acetyltransferase
Equation: N-acetyl-L-ornithine + L-Glu => L-Orn + NAcGlu
Location: plastid stroma
Catalyst: Gasu_05650, L-glutamate N-acetyltransferase activity, acting on acetyl-L-ornithine as donor (EC 2.3.1.35)
Where:
  L-Orn = L-ornithinium(1+)

Step 6: Conversion of L-citrulline to L-argininosuccinate
Equation: L-Asp + L-Cit + ATP => N-(L-Arginino)succinate + PPi + adenosine 5'-monophosphate
Location: plastid stroma
Catalyst: Gasu_30780, argininosuccinate synthase activity (EC 6.3.4.5)
Where:
  L-Asp = L-aspartate(1-)
  L-Cit = L-citrulline zwitterion
  N-(L-Arginino)succinate = (N(omega)-L-arginino)succinate(1-)

Genes (7): Gasu_05650, Gasu_05770, Gasu_12950, Gasu_25400, Gasu_30780, Gasu_40250, Gasu_62990